# Caprolactam degradation - Citrobacter rodentium
KEGG pathway cro00930
Organism: Citrobacter rodentium (Prokaryotes > Bacteria > Enterobacteria > Citrobacter)
The steps and any description are KEGG's general ones. This genome's genes are matched to them by orthology.
Class: Metabolism > Xenobiotics biodegradation and metabolism

Reactions:
  5-Carboxy-2-pentenoyl-CoA => (3S)-3-Hydroxyadipyl-CoA. 5-Carboxy-2-pentenoyl-CoA + H2O <=> (3S)-3-Hydroxyadipyl-CoA (R06942, EC 4.2.1.17). Catalysed by 3-hydroxyacyl-CoA dehydrogenase / enoyl-CoA hydratase / 3-hydroxybutyryl-CoA epimerase: fadJ (ROD_27451); 3-hydroxyacyl-CoA dehydrogenase / enoyl-CoA hydratase / 3-hydroxybutyryl-CoA epimerase / enoyl-CoA isomerase: fadB (ROD_39091).
  (3S)-3-Hydroxyadipyl-CoA => 3-Oxoadipyl-CoA. (3S)-3-Hydroxyadipyl-CoA + NAD+ <=> 3-Oxoadipyl-CoA + NADH + H+ (R06941, EC 1.1.1.35). Catalysed by 3-hydroxyacyl-CoA dehydrogenase / enoyl-CoA hydratase / 3-hydroxybutyryl-CoA epimerase: fadJ; 3-hydroxyacyl-CoA dehydrogenase / enoyl-CoA hydratase / 3-hydroxybutyryl-CoA epimerase / enoyl-CoA isomerase: fadB.
